# GRMZM2G047448 targets

Organism: Zea mays
Source: PlantRegMap
Method: promoter scan with the factor's binding motif, no further support

Genes with the motif in their promoter (642):
AC177947.2_FG003, AC183968.2_FG001, AC185478.4_FG007, AC188727.3_FG003, AC189795.3_FG001, AC190915.3_FG007, AC192362.3_FG002, AC194428.3_FG006, AC197055.3_FG003, AC197705.4_FG011, AC198379.3_FG006, AC198699.3_FG004, AC199198.3_FG002, AC199198.3_FG003, AC199771.4_FG001, AC202417.5_FG002, AC203173.3_FG001, AC203802.2_FG005, AC203966.5_FG002, AC204540.3_FG001, AC205122.4_FG005, AC205362.4_FG002, AC205513.3_FG003, AC205592.3_FG001, AC205619.3_FG003,
AC205672.3_FG001, AC207342.3_FG001, AC207733.3_FG007, AC207784.3_FG007, AC208406.3_FG004, AC208625.3_FG004, AC208630.3_FG001, AC209177.3_FG001, AC209828.3_FG006, AC210948.3_FG001, AC211403.4_FG005, AC217947.4_FG002, AC220970.4_FG002, AC226235.2_FG001, AC226736.2_FG002, AC233850.1_FG001, AC233880.1_FG006, AC233966.1_FG003, AC235543.1_FG002, GRMZM2G002128, GRMZM2G002918, GRMZM2G002921, GRMZM2G002961, GRMZM2G003225, GRMZM2G003506,
GRMZM2G003669, GRMZM2G003752, GRMZM2G004057, GRMZM2G004397, GRMZM2G005260, GRMZM2G006282, GRMZM2G006366, GRMZM2G008309, GRMZM2G008513, GRMZM2G008593, GRMZM2G009727, GRMZM2G010044, GRMZM2G010298, GRMZM2G010362, GRMZM2G010912, GRMZM2G012200, GRMZM2G012434, GRMZM2G012926, GRMZM2G013200, GRMZM2G013630, GRMZM2G014034, GRMZM2G014839, GRMZM2G015788, GRMZM2G016184, GRMZM2G016323,
GRMZM2G016774, GRMZM2G016915, GRMZM2G017022, GRMZM2G019280, GRMZM2G020433, GRMZM2G020653, GRMZM2G021889, GRMZM2G022279, GRMZM2G022972, GRMZM2G024448, GRMZM2G024657, GRMZM2G024705, GRMZM2G025042, GRMZM2G025448, GRMZM2G025855, GRMZM2G026117, GRMZM2G027075, GRMZM2G027298, GRMZM2G027479, GRMZM2G028721, GRMZM2G029262, GRMZM2G029632, GRMZM2G029863, GRMZM2G030181, GRMZM2G030882,
GRMZM2G030971, GRMZM2G031568, GRMZM2G031780, GRMZM2G031917, GRMZM2G031945, GRMZM2G032163, GRMZM2G032475, GRMZM2G033634, GRMZM2G033828, GRMZM2G033862, GRMZM2G033962, GRMZM2G034833, GRMZM2G034843, GRMZM2G035517, GRMZM2G035899, GRMZM2G037585, GRMZM2G038640, GRMZM2G038839, GRMZM2G039155, GRMZM2G039454, GRMZM2G039880, GRMZM2G039900, GRMZM2G040387, GRMZM2G042250, GRMZM2G042627,
GRMZM2G042723, GRMZM2G043115, GRMZM2G043802, GRMZM2G043862, GRMZM2G044070, GRMZM2G044126, GRMZM2G044512, GRMZM2G046055, GRMZM2G046288, GRMZM2G046438, GRMZM2G046459, GRMZM2G046520, GRMZM2G046615, GRMZM2G047588, GRMZM2G048022, GRMZM2G049755, GRMZM2G049790, GRMZM2G050727, GRMZM2G050917, GRMZM2G051090, GRMZM2G051174, GRMZM2G051541, GRMZM2G051879, GRMZM2G051958, GRMZM2G053177,
GRMZM2G054921, GRMZM2G054987, GRMZM2G055037, GRMZM2G055204, GRMZM2G055243, GRMZM2G056039, GRMZM2G056469, GRMZM2G056851, GRMZM2G056875, GRMZM2G056986, GRMZM2G057113, GRMZM2G057778, GRMZM2G058474, GRMZM2G058966, GRMZM2G059497, GRMZM2G059517, GRMZM2G059703, GRMZM2G059740, GRMZM2G059906, GRMZM2G060116, GRMZM2G060161, GRMZM2G060253, GRMZM2G060394, GRMZM2G060999, GRMZM2G061624,
GRMZM2G061938, GRMZM2G063291, GRMZM2G063468, GRMZM2G063511, GRMZM2G063754, GRMZM2G064015, GRMZM2G064406, GRMZM2G065038, GRMZM2G065355, GRMZM2G066369, GRMZM2G066426, GRMZM2G066441, GRMZM2G066639, GRMZM2G067883, GRMZM2G068479, GRMZM2G070508, GRMZM2G071333, GRMZM2G071518, GRMZM2G071907, GRMZM2G071996, GRMZM2G073250, GRMZM2G073356, GRMZM2G073357, GRMZM2G074790, GRMZM2G075517,
GRMZM2G075528, GRMZM2G076597, GRMZM2G076634, GRMZM2G077004, GRMZM2G077125, GRMZM2G077553, GRMZM2G077823, GRMZM2G077960, GRMZM2G078648, GRMZM2G079825, GRMZM2G079889, GRMZM2G080079, GRMZM2G081060, GRMZM2G082302, GRMZM2G083459, GRMZM2G084274, GRMZM2G084279, GRMZM2G084325, GRMZM2G084389, GRMZM2G084440, GRMZM2G084891, GRMZM2G086484, GRMZM2G086702, GRMZM2G086766, GRMZM2G087495,
GRMZM2G087507, GRMZM2G088231, GRMZM2G088765, GRMZM2G089218, GRMZM2G090114, GRMZM2G090739, GRMZM2G090869, GRMZM2G090928, GRMZM2G092167, GRMZM2G092409, GRMZM2G094072, GRMZM2G095441, GRMZM2G097122, GRMZM2G097706, GRMZM2G097802, GRMZM2G098056, GRMZM2G098079, GRMZM2G098370, GRMZM2G098676, GRMZM2G099334, GRMZM2G100060, GRMZM2G100955, GRMZM2G101290, GRMZM2G101646, GRMZM2G102161,
GRMZM2G104081, GRMZM2G104523, GRMZM2G104534, GRMZM2G104551, GRMZM2G105436, GRMZM2G105522, GRMZM2G105822, GRMZM2G106604, GRMZM2G107109, GRMZM2G107479, GRMZM2G107491, GRMZM2G108477, GRMZM2G108609, GRMZM2G108694, GRMZM2G108976, GRMZM2G109062, GRMZM2G109284, GRMZM2G109326, GRMZM2G109527, GRMZM2G109830, GRMZM2G110085, GRMZM2G110378, GRMZM2G110500, GRMZM2G110567, GRMZM2G111224,
GRMZM2G111319, GRMZM2G111394, GRMZM2G111428, GRMZM2G111637, GRMZM2G111642, GRMZM2G111850, GRMZM2G111872, GRMZM2G112704, GRMZM2G112894, GRMZM2G113016, GRMZM2G113098, GRMZM2G113409, GRMZM2G113425, GRMZM2G113544, GRMZM2G113967, GRMZM2G114888, GRMZM2G115698, GRMZM2G115707, GRMZM2G115855, GRMZM2G115960, GRMZM2G115975, GRMZM2G116563, GRMZM2G116681, GRMZM2G119471, GRMZM2G119583,
GRMZM2G120298, GRMZM2G120717, GRMZM2G121514, GRMZM2G123633, GRMZM2G124353, GRMZM2G124460, GRMZM2G124473, GRMZM2G124799, GRMZM2G125206, GRMZM2G125314, GRMZM2G125522, GRMZM2G125552, GRMZM2G126079, GRMZM2G126190, GRMZM2G126956, GRMZM2G127034, GRMZM2G127101, GRMZM2G127224, GRMZM2G127340, GRMZM2G127650, GRMZM2G130528, GRMZM2G130634, GRMZM2G131391, GRMZM2G131482, GRMZM2G133018,
GRMZM2G133067, GRMZM2G134484, GRMZM2G134563, GRMZM2G134735, GRMZM2G135052, GRMZM2G136580, GRMZM2G136624, GRMZM2G136752, GRMZM2G136895, GRMZM2G136970, GRMZM2G136996, GRMZM2G137469, GRMZM2G137839, GRMZM2G138398, GRMZM2G138566, GRMZM2G139082, GRMZM2G139846, GRMZM2G140594, GRMZM2G141605, GRMZM2G142734, GRMZM2G143330, GRMZM2G144618, GRMZM2G144956, GRMZM2G145133, GRMZM2G145482,
GRMZM2G145583, GRMZM2G145958, GRMZM2G146177, GRMZM2G146219, GRMZM2G146778, GRMZM2G147446, GRMZM2G147712, GRMZM2G148229, GRMZM2G148301, GRMZM2G148492, GRMZM2G149028, GRMZM2G149031, GRMZM2G149093, GRMZM2G149236, GRMZM2G150213, GRMZM2G150726, GRMZM2G151576, GRMZM2G151589, GRMZM2G151671, GRMZM2G151997, GRMZM2G152179, GRMZM2G152415, GRMZM2G152732, GRMZM2G153096, GRMZM2G153672,
GRMZM2G153704, GRMZM2G153945, GRMZM2G154437, GRMZM2G154496, GRMZM2G154987, GRMZM2G156734, GRMZM2G158568, GRMZM2G159399, GRMZM2G159587, GRMZM2G159952, GRMZM2G162078, GRMZM2G162145, GRMZM2G162529, GRMZM2G163059, GRMZM2G163116, GRMZM2G163195, GRMZM2G163398, GRMZM2G164502, GRMZM2G164558, GRMZM2G164948, GRMZM2G165362, GRMZM2G165521, GRMZM2G167689, GRMZM2G167872, GRMZM2G169259,
GRMZM2G169365, GRMZM2G169548, GRMZM2G169962, GRMZM2G171163, GRMZM2G171236, GRMZM2G173317, GRMZM2G173669, GRMZM2G173771, GRMZM2G174441, GRMZM2G175867, GRMZM2G176206, GRMZM2G176304, GRMZM2G176347, GRMZM2G176430, GRMZM2G176655, GRMZM2G177242, GRMZM2G177447, GRMZM2G177912, GRMZM2G179720, GRMZM2G179758, GRMZM2G179792, GRMZM2G180654, GRMZM2G180863, GRMZM2G181422, GRMZM2G181542,
GRMZM2G300816, GRMZM2G301208, GRMZM2G303810, GRMZM2G304108, GRMZM2G305148, GRMZM2G309071, GRMZM2G310453, GRMZM2G311011, GRMZM2G312419, GRMZM2G313347, GRMZM2G314898, GRMZM2G316345, GRMZM2G319262, GRMZM2G321041, GRMZM2G322892, GRMZM2G322917, GRMZM2G325575, GRMZM2G328133, GRMZM2G328356, GRMZM2G330526, GRMZM2G331652, GRMZM2G331911, GRMZM2G332505, GRMZM2G332843, GRMZM2G339327,
GRMZM2G340257, GRMZM2G341934, GRMZM2G342985, GRMZM2G343236, GRMZM2G344001, GRMZM2G344300, GRMZM2G345991, GRMZM2G346865, GRMZM2G347322, GRMZM2G347645, GRMZM2G348866, GRMZM2G350800, GRMZM2G351259, GRMZM2G353788, GRMZM2G355316, GRMZM2G356032, GRMZM2G356714, GRMZM2G356897, GRMZM2G359127, GRMZM2G359320, GRMZM2G360389, GRMZM2G361917, GRMZM2G364982, GRMZM2G365613, GRMZM2G366638,
GRMZM2G368126, GRMZM2G368574, GRMZM2G369882, GRMZM2G371167, GRMZM2G371229, GRMZM2G372930, GRMZM2G374986, GRMZM2G375607, GRMZM2G378883, GRMZM2G380133, GRMZM2G382035, GRMZM2G384070, GRMZM2G386229, GRMZM2G386674, GRMZM2G388453, GRMZM2G393673, GRMZM2G395535, GRMZM2G397281, GRMZM2G400005, GRMZM2G401139, GRMZM2G402584, GRMZM2G404977, GRMZM2G406378, GRMZM2G406552, GRMZM2G412021,
GRMZM2G414563, GRMZM2G414779, GRMZM2G415157, GRMZM2G415973, GRMZM2G416308, GRMZM2G419694, GRMZM2G420715, GRMZM2G421579, GRMZM2G423833, GRMZM2G426181, GRMZM2G427337, GRMZM2G427903, GRMZM2G428119, GRMZM2G429992, GRMZM2G430461, GRMZM2G430929, GRMZM2G431288, GRMZM2G432075, GRMZM2G432918, GRMZM2G435675, GRMZM2G435824, GRMZM2G437481, GRMZM2G441656, GRMZM2G441768, GRMZM2G443655,
GRMZM2G443762, GRMZM2G447432, GRMZM2G447551, GRMZM2G448692, GRMZM2G449987, GRMZM2G450939, GRMZM2G452084, GRMZM2G454044, GRMZM2G455114, GRMZM2G455676, GRMZM2G456186, GRMZM2G456401, GRMZM2G460096, GRMZM2G465182, GRMZM2G465957, GRMZM2G467603, GRMZM2G469380, GRMZM2G470419, GRMZM2G470981, GRMZM2G477728, GRMZM2G479245, GRMZM2G479249, GRMZM2G480439, GRMZM2G482256, GRMZM2G491240,
GRMZM2G494910, GRMZM2G505616, GRMZM2G524978, GRMZM2G531699, GRMZM2G542454, GRMZM2G546373, GRMZM2G551565, GRMZM2G558324, GRMZM2G582965, GRMZM2G700002, GRMZM2G700063, GRMZM2G700307, GRMZM2G700446, GRMZM2G700532, GRMZM2G700551, GRMZM2G700784, GRMZM2G700806, GRMZM2G700839, GRMZM2G701108, GRMZM2G701503, GRMZM2G701585, GRMZM2G702112, GRMZM2G702819, GRMZM2G702825, GRMZM5G803275,
GRMZM5G806630, GRMZM5G807835, GRMZM5G808847, GRMZM5G815176, GRMZM5G817886, GRMZM5G819212, GRMZM5G820401, GRMZM5G823135, GRMZM5G823990, GRMZM5G824201, GRMZM5G826216, GRMZM5G826700, GRMZM5G827286, GRMZM5G830681, GRMZM5G831540, GRMZM5G832108, GRMZM5G833153, GRMZM5G836353, GRMZM5G839014, GRMZM5G841142, GRMZM5G841684, GRMZM5G842494, GRMZM5G843174, GRMZM5G844195, GRMZM5G845755,
GRMZM5G846140, GRMZM5G846624, GRMZM5G847530, GRMZM5G848205, GRMZM5G848733, GRMZM5G851026, GRMZM5G853202, GRMZM5G859061, GRMZM5G860241, GRMZM5G865672, GRMZM5G866821, GRMZM5G866832, GRMZM5G867613, GRMZM5G868285, GRMZM5G871126, GRMZM5G873295, GRMZM5G874167, GRMZM5G881965, GRMZM5G883564, GRMZM5G884316, GRMZM5G884722, GRMZM5G886540, GRMZM5G889036, GRMZM5G890438, GRMZM5G890636,
GRMZM5G890871, GRMZM5G893851, GRMZM5G895549, GRMZM5G895554, GRMZM5G896294, GRMZM5G898337, GRMZM5G898735, GRMZM6G334745, GRMZM6G685663, GRMZM6G765233, GRMZM6G902231, GRMZM6G942746, lox6, mbd108, MIR160c, MIR169j, MIR171l

Family: WOX
